Folate biosynthesis in Pseudomonas guariconensis
Subsystem of 1288410.14 (emmamglass/ProbioticsAndWomensHealth), a genome-scale metabolic model of Pseudomonas guariconensis. It holds 16 reactions and 19 genes.
The model file names no subsystems; reactions are grouped by the subsystem or pathway that their identifiers have in BiGG, VMH, KEGG or MetaCyc, so a group may be only a fragment of its pathway.
Identifiers like pmos:O165_002820 are KEGG genes, often of other species, which seem to stand in for this genome's matching genes.

- H2O + GTP => Formamidopyrimidine nucleoside triphosphate + H+ in the cytosol. Gtp 8,9-Hydrolase (EC 3.5.4.16), encoded by pmos:O165_002820 or ruj:E5Z56_03445 or ppv:NJ69_19260.
- H2O + Formamidopyrimidine nucleoside triphosphate <=> 2,5-Diaminopyrimidine nucleoside triphosphate + Formate + H+ in the cytosol. Formamidopyrimidine Nucleoside Triphosphate Amidohydrolase (EC 3.5.4.16), encoded by pmos:O165_002820 or ruj:E5Z56_03445 or ppv:NJ69_19260.
- 2,5-Diaminopyrimidine nucleoside triphosphate <=> 2,5-Diamino-6-(5'-triphosphoryl-3',4'-trihydroxy-2'-oxopentyl)- amino-4-oxopyrimidine in the cytosol. 2,5-Diaminopyrimidine Nucleoside Triphosphate Mutase (EC 3.5.4.16), encoded by pmos:O165_002820 or ruj:E5Z56_03445 or ppv:NJ69_19260.
- 2,5-Diamino-6-(5'-triphosphoryl-3',4'-trihydroxy-2'-oxopentyl)- amino-4-oxopyrimidine => H2O + 7,8-Dihydroneopterin 3'-triphosphate in the cytosol. 2-Amino-4-Hydroxy-6-(Erythro-1,2,3-Trihydroxypropyl) Dihydropteridine Triphosphate Hydrolase (EC 3.5.4.16), encoded by pmos:O165_002820 or ruj:E5Z56_03445 or ppv:NJ69_19260.
- 7,8-Dihydroneopterin 3'-triphosphate <=> Triphosphate + 6-Pyruvoyltetrahydropterin in the cytosol. 2-Amino-4-Hydroxy-6-(Erythro-1,2,3-Trihydroxypropyl) Dihydropteridine Triphosphate Lyase (EC 4.2.3.12), encoded by ppw:PputW619_1783.
- H2O + 7,8-Dihydroneopterin 3'-triphosphate <=> 2-amino-4-oxo-3,4,5,6,7,8-hexahydropteridine-6-carboxylate + H+ + Acetaldehyde + Triphosphate in the cytosol. 7,8-Dihydroneopterin 3'-Triphosphate Acetaldehyde-Lyase (6-Carboxy-5,6,7,8-Tetrahydropterin And Triphosphate-Forming) (EC 4.1.2.50), encoded by ppw:PputW619_1783.
- 3 H2O + 7,8-Dihydroneopterin 3'-triphosphate => Dihydroneopterin + 3 Phosphate + 2 H+ in the cytosol. 2-Amino-4-Hydroxy-6-(Erythro-1,2,3-Trihydroxypropyl) Dihydropteridine Triphosphate Phosphohydrolase (Alkaline Optimum) (EC 3.1.3.1), encoded by psos:POS17_2302 or pse:NH8B_1878.
- Dihydroneopterin <=> Glycolaldehyde + 6-hydroxymethyl dihydropterin in the cytosol. Dihydroneopterin Aldolase (EC 4.1.2.25), encoded by ppw:PputW619_4810.
- 6-hydroxymethyl dihydropterin + ATP <=> AMP + 2-Amino-4-hydroxy-6-hydroxymethyl-7-8-dihydropteridinediphosphate + 2 H+ in the cytosol. 2-amino-4-hydroxy-6-hydroxymethyldihydropteridine diphosphokinase (EC 2.7.6.3), encoded by pmos:O165_019605 or psec:CCOS191_4929.
- ABEE + 2-Amino-4-hydroxy-6-hydroxymethyl-7-8-dihydropteridinediphosphate => PPi + Dihydropteroate in the cytosol. (2-amino-4-hydroxy-7,8-dihydropteridin-6-yl)methyl-diphosphate:4-aminobenzoate 2-amino-4-hydroxydihydropteridine-6-methenyltransferase (EC 2.5.1.15), encoded by psv:PVLB_03495.
- Dihydropteroate + ATP + L-Glutamate => Dihydrofolate + ADP + Phosphate + H+ in the cytosol. 7,8-dihydrofolate synthetase (EC 6.3.2.12, 6.3.2.17), encoded by pen:PSEEN1692.
- ABEE + 6-hydroxymethyl dihydropterin <=> H2O + Dihydropteroate in the cytosol. 2-Amino-4-hydroxy-6-hydroxymethyl-7,8-dihydropteridine:4- (EC 2.5.1.15), encoded by psv:PVLB_03495.
- L-Glutamine + Chorismate <=> L-Glutamate + ADC in the cytosol. Aminodeoxychorismate Synthase (EC 2.6.1.85), encoded by psv:PVLB_08355 or roa:Pd630_LPD03332.
- ADC => ABEE + Pyruvate + H+ in the cytosol. Aminodeoxychorismate Lyase (EC 4.1.3.38), encoded by ppun:PP4_38710.
- H2O + GTP => 8-amino-2,12,12-trihydroxy-4,4a,5a,6,9,10,11,11a,12,12a-decahydro-[1,3,2]dioxaphosphinino[4',5':5,6]pyrano[3,2-g]pteridine 2-oxide + PPi + H+ in the cytosol. Molybdenum Cofactor Biosynthesis Protein 1 (EC 4.1.99.18), encoded by psec:CCOS191_3755 or dja:HY57_15915 or pmos:O165_002055 or mhu:Mhun_1486.
- 2-amino-4-oxo-4,7-dihydro-3H-pyrrolo[2,3-d]pyrimidine-5-carboxylate + ATP + NH3 => 7-Cyano-7-deazaguanine + H2O + ADP + Phosphate + H+ in the cytosol. 7-carboxy-7-carbaguanine:ammonia ligase (ADP-forming) (EC 6.3.4.20), encoded by ppuh:B479_20260.